# Csa04g046300 targets

Organism: Camelina sativa
Source: PlantRegMap
Method: promoter motif matches that lie in conserved elements or pass the FunTFBS conservation filter

Targets with a functional binding site (FunTFBS) (48):
Csa00724s030, Csa01g018450, Csa01g018460, Csa01g020190, Csa02g023130, Csa02g044840, Csa03g016700, Csa03g036870, Csa03g040440, Csa04g008420, Csa04g015390, Csa04g046490, Csa04g050000, Csa05g008730, Csa05g009530, Csa05g070860, Csa06g023010, Csa06g026000, Csa06g038840, Csa07g015340, Csa08g005370, Csa08g060800, Csa10g017480, Csa11g075960, Csa11g083520,
Csa12g018110, Csa13g003750, Csa14g047050, Csa15g005130, Csa15g014220, Csa15g016880, Csa15g020480, Csa16g015880, Csa16g032430, Csa17g008040, Csa17g060880, Csa17g088150, Csa18g005110, Csa18g022760, Csa19g017140, Csa19g022630, Csa19g022640, Csa19g056010, Csa19g058700, Csa19g059720, Csa20g016850, Csa20g018890, FAD5
